Ras signaling pathway - Callithrix jacchus (white-tufted-ear marmoset)
KEGG pathway cjc04014
Organism: Callithrix jacchus (white-tufted-ear marmoset) (Eukaryotes > Animals > Mammals > Primates)
Derived from the reference map by orthology, which does not show that the pathway is active here.
Class: Environmental Information Processing > Signal transduction

The Ras proteins are GTPases that function as molecular switches for signaling pathways regulating cell proliferation, survival, growth, migration, differentiation or cytoskeletal dynamism. Ras proteins transduce signals from extracellular growth factors by cycling between inactive GDP-bound and active GTP-bound states. The exchange of GTP for GDP on RAS is regulated by guanine nucleotide exchange factors (GEFs) and GTPase-activating proteins (GAPs). Activated RAS (RAS-GTP) regulates multiple cellular functions through effectors including Raf, phosphatidylinositol 3-kinase (PI3K) and Ral guanine nucleotide-dissociation stimulator (RALGDS).

Interactions and regulation (reference wiring, genes placed by orthology)
* Key: -> activation, -| inhibition, => induced expression, =| repressed expression, --- binding, -+- dissociation, ..> indirect effect, -/- lost interaction, ... state change.
* GDP --- HRAS group (HRAS, KRAS, NRAS, MRAS, RRAS, RRAS2, 108591807 [NRAS], 100386626 [RRAS2], 100400537 [RRAS2], 128931276 [RRAS2])
* NF1 -> HRAS group
* HRAS group -> RASSF1; RASSF5; TIAM1; PIK3CA group (PIK3CA, PIK3CB, PIK3CD, PIK3R2, PIK3R1, PIK3R3); AFDN; RAF1; RALGDS; RGL1; RGL2; PLCE1; RIN1; RALBP1
* HRAS group -| BRAP; RAPGEF5
* RASSF5 -> STK4
* RASSF1 -> STK4; TIAM1
* RASSF1 --- RASSF5
* STK4 --- STK4
* TIAM1 -> RAC1 group (RAC1, RAC2, RAC3, 100895294 [RAC1])
* RAC1 group -> PAK1 group (PAK1, PAK2, PAK3, PAK4, PAK5, PAK6); RHOA/100404129 [RHOA]
* PIK3CA group -> RAC1 group
* PIK3CA group -> Phosphatidylinositol-3,4,5-trisphosphate
* Phosphatidylinositol-3,4,5-trisphosphate -> TIAM1; AKT1/AKT3/AKT2
* AKT1/AKT3/AKT2 -> IKBKG/IKBKB
* AKT1/AKT3/AKT2 -| BAD; RALGAPA1/RALGAPA2/RALGAPB (phosphorylation)
* AKT1/AKT3/AKT2 -| FOXO4
* BAD -| BCL2L1
* IKBKG/IKBKB -> NFKB1/RELA
* RALGAPA1/RALGAPA2/RALGAPB -| RALA/RALB
* RALA/RALB -> MAPK8/MAPK9/MAPK10; EXOC2; PLD1/PLD2; RALBP1
* EXOC2 -> TBK1
* TBK1 -> REL
* RALBP1 -> CDC42; RAC1 group
* CDC42 -> MAPK8/MAPK9/MAPK10
* FOXO4 -> FASLG
* RGL2 -> RALA/RALB
* RGL1 -> RALA/RALB
* RALGDS -> RALA/RALB
* RAF1 -> MAP2K1/MAP2K2 (phosphorylation)
* MAP2K1/MAP2K2 -> MAPK1/MAPK3 (phosphorylation)
* MAPK1/MAPK3 -> PLA1A group (PLA1A, PLA2G3, PLA2G12B, PLA2G10, PLA2G2A, PLA2G5, PLA2G2D, PLA2G2F, PLA2G2E, PLA2G1B, PLA2G4F, PLA2G4D, PLA2G4E, PLA2G4A, PLA2G4B, PLA2G6, PLAAT3); ELK1; ETS1/ETS2/100397046 [ETS2]
* RAPGEF5 -> RAP1A/RAP1B/100411763 [RAP1B]
* BRAP -| KSR1/KSR2
* PLCE1 -> Diacylglycerol; D-myo-Inositol 1,4,5-trisphosphate
* Diacylglycerol -> PRKCA/PRKCB/PRKCG
* RALBP1 -> ARF6
* ARF6 -> RAC1/100895294 [RAC1]
* RIN1 -> ABL1/ABL2; RAB5A group (RAB5A, RAB5B, RAB5C, 100894569 [RAB5A])
* RASA1 group (RASA1, RASA2, RASA3, RASA4B, SYNGAP1, RASAL1, RASAL2, RASAL3) -> HRAS group
* EGF group (EGF, TGFA, FGF1, FGF2, FGF7, FGF4, FGF17, FGF3, FGF20, FGF5, FGF18, FGF10, FGF22, FGF9, FGF6, FGF16, FGF19, FGF21, FGF23, NGF, BDNF, NTF3, NTF4, INS, IGF1, IGF2, PDGFA, PDGFB, PDGFC, PDGFD, CSF1, KITLG, FLT3LG, VEGFA, VEGFB, PGF, VEGFC, VEGFD, HGF, ANGPT1, ANGPT2, ANGPT4, EFNA3, EFNA4, EFNA1, EFNA2, EFNA5, LOC100398595, 103790554 [KITLG]) -> EGFR group (EGFR, FGFR1, FGFR2, FGFR3, FGFR4, NGFR, NTRK1, NTRK2, INSR, IGF1R, PDGFRA, PDGFRB, CSF1R, KIT, FLT3, FLT1, FLT4, KDR, MET, TEK, EPHA2)
* EGFR group -> SHC1 group (SHC1, SHC2, SHC3, SHC4)
* SHC1 group --- GRB2
* GRB2 --- GAB1/GAB2; PTPN11
* GRB2 -> SOS1/SOS2
* SOS1/SOS2 -> HRAS group
* 100409044 [TRAV]/100896987 [TRBV]/100896470 [TRBV] -> ZAP70
* ZAP70 -> LAT
* LAT -> PLCG1/PLCG2
* PLCG1/PLCG2 -> Diacylglycerol
* Diacylglycerol -> RASGRP1 group (RASGRP1, RASGRP2, RASGRP3, RASGRP4) (indirect effect)
* RASGRP1 group -> HRAS group
* HTR7 -> GNB1 group (GNB1, GNB2, GNB3, GNB4, GNB5, GNG2, GNG3, GNG4, GNG7, GNG8, GNG10, GNG11, GNG14, GNG12, GNG13, GNGT1, GNGT2, LOC103787193, 108590740 [GNG5], LOC108593490, 118150544 [GNG5], LOC128930422, 108588980 [GNG10])
* HTR7 -> 3',5'-Cyclic AMP; Calcium cation (indirect effect)
* 3',5'-Cyclic AMP -> PRKACG group (PRKACG, PRKACB, PRKACA, 100408115 [PKA], 100409206 [PKA], 118151333 [PKA])
* PRKACG group -> RASGRF1/RASGRF2 (phosphorylation)
* RASGRF1/RASGRF2 -> HRAS group
* GNB1 group -> RASGRF1/RASGRF2
* Calcium cation -> CALM1 group (CALM1, CALM2, CALM3, CALML3, CALML6, CALML4, CALML5, 118148021 [CALM])
* CALM1 group -> RASGRF1/RASGRF2
* GTP --- HRAS group
* SHOC2 --- HRAS group; RAF1
* SOS1/SOS2 -> KRAS group (HRAS, KRAS, NRAS, 108591807 [NRAS]); MRAS
* MRAS -> RASSF5; PIK3CA group; AFDN; RAPGEF5
* KRAS group -> RASSF5; TIAM1; PIK3CA group; AFDN; RAF1; BRAP; RALGDS; PLCE1; RIN1
* RASGRP1 group -> KRAS group
* RASGRF1 -> KRAS group; MRAS; RRAS
* RRAS -> RASSF5; PIK3CA group; RAF1; RALGDS; PLCE1; RALBP1

Genes
* EGF (100388651): pro-epidermal growth factor isoform X1 [K04357]
* TGFA (100402888): protransforming growth factor alpha isoform X1 [K08774]
* FGF1 (100392014): fibroblast growth factor 1 isoform X1 [K18496]
* FGF2 (118152209): fibroblast growth factor 2 isoform X1 [K18497]
* LOC100398595 (100398595): fibroblast growth factor 6-like [K04358]
* FGF7 (100405886): fibroblast growth factor 7 [K04358]
* FGF4 (100409540): fibroblast growth factor 4 [K04358]
* FGF17 (100401797): fibroblast growth factor 17 isoform X1 [K04358]
* FGF3 (100410253): fibroblast growth factor 3 [K04358]
* FGF20 (100385862): fibroblast growth factor 20 [K04358]
* FGF5 (100386978): fibroblast growth factor 5 isoform X1 [K04358]
* FGF18 (100402660): fibroblast growth factor 18 isoform X2 [K04358]
* FGF10 (100387695): fibroblast growth factor 10 [K04358]
* FGF22 (100414371): fibroblast growth factor 22 isoform X3 [K04358]
* FGF9 (100392792): fibroblast growth factor 9 [K04358]
* FGF6 (100390531): fibroblast growth factor 6 [K04358]
* FGF16 (100388550): fibroblast growth factor 16 [K04358]
* FGF19 (128929061): fibroblast growth factor 19 [K22603]
* FGF21 (100389889): fibroblast growth factor 21 [K22429]
* FGF23 (100392707): fibroblast growth factor 23 [K22428]
* NGF (100391837): beta-nerve growth factor isoform X2 [K02582]
* BDNF (100409412): brain-derived neurotrophic factor isoform X2 [K04355]
* NTF3 (100395962): neurotrophin-3 isoform X2 [K04356]
* NTF4 (100392049): neurotrophin-4 [K12457]
* INS (100393089): insulin [K04526]
* IGF1 (100394985): insulin-like growth factor I isoform X2 [K05459]
* IGF2 (100393815): insulin-like growth factor II isoform X2 [K13769]
* PDGFA (100412906): platelet-derived growth factor subunit A isoform X4 [K04359]
* PDGFB (100388628): platelet-derived growth factor subunit B isoform X1 [K17386]
* PDGFC (100393010): platelet-derived growth factor C isoform X1 [K05450]
* PDGFD (100398033): platelet-derived growth factor D isoform X1 [K05450]
* CSF1 (100386071): macrophage colony-stimulating factor 1 [K05453]
* KITLG (100410844): kit ligand isoform X1 [K05461]
* 103790554: kit ligand-like [K05461]
* FLT3LG (100411269): fms-related tyrosine kinase 3 ligand isoform X11 [K05454]
* VEGFA (100389629): vascular endothelial growth factor A isoform X1 [K05448]
* VEGFB (100400081): vascular endothelial growth factor B isoform X1 [K16858]
* PGF (100386568): placenta growth factor isoform X1 [K16859]
* VEGFC (100395294): vascular endothelial growth factor C isoform X1 [K05449]
* VEGFD (100407908): vascular endothelial growth factor D isoform X1 [K05449]
* HGF (100385966): hepatocyte growth factor isoform X2 [K05460]
* ANGPT1 (100413870): angiopoietin-1 isoform X1 [K05465]
* ANGPT2 (100404686): angiopoietin-2 isoform X2 [K05466]
* ANGPT4 (100397495): angiopoietin-4 [K05467]
* EFNA3 (100394813): ephrin-A3 isoform X1 [K05462]
* EFNA4 (100395416): ephrin-A4 isoform X2 [K05462]
* EFNA1 (100395773): ephrin-A1 [K05462]
* EFNA2 (100396146): ephrin-A2 [K05462]
* EFNA5 (100388282): ephrin-A5 isoform X1 [K05462]
* EGFR (100412158): epidermal growth factor receptor isoform X1 [K04361; EC 2.7.10.1]
* FGFR1 (100390192): fibroblast growth factor receptor 1 isoform X5 [K04362; EC 2.7.10.1]
* FGFR2 (100393573): fibroblast growth factor receptor 2 isoform X3 [K05093; EC 2.7.10.1]
* FGFR3 (100409938): fibroblast growth factor receptor 3 isoform X1 [K05094; EC 2.7.10.1]
* FGFR4 (100414348): fibroblast growth factor receptor 4 isoform X1 [K05095; EC 2.7.10.1]
* NGFR (100392306): tumor necrosis factor receptor superfamily member 16 isoform X2 [K02583]
* NTRK1 (103789024): LOW QUALITY PROTEIN: high affinity nerve growth factor receptor [K03176; EC 2.7.10.1]
* NTRK2 (100388984): BDNF/NT-3 growth factors receptor isoform X1 [K04360; EC 2.7.10.1]
* INSR (100403400): insulin receptor isoform X4 [K04527; EC 2.7.10.1]
* IGF1R (100408399): insulin-like growth factor 1 receptor isoform X3 [K05087; EC 2.7.10.1]
* PDGFRA (100412331): platelet-derived growth factor receptor alpha precursor [K04363; EC 2.7.10.1]
* PDGFRB (100389852): platelet-derived growth factor receptor beta [K05089; EC 2.7.10.1]
* CSF1R (100406047): macrophage colony-stimulating factor 1 receptor isoform X1 [K05090; EC 2.7.10.1]
* KIT (100411615): mast/stem cell growth factor receptor Kit precursor [K05091; EC 2.7.10.1]
* FLT3 (100413316): receptor-type tyrosine-protein kinase FLT3 isoform X1 [K05092; EC 2.7.10.1]
* FLT1 (100413680): vascular endothelial growth factor receptor 1 isoform X1 [K05096; EC 2.7.10.1]
* FLT4 (100388404): LOW QUALITY PROTEIN: vascular endothelial growth factor receptor 3 [K05097; EC 2.7.10.1]
* KDR (100407045): vascular endothelial growth factor receptor 2 isoform X1 [K05098; EC 2.7.10.1]
* MET (100408551): hepatocyte growth factor receptor [K05099; EC 2.7.10.1]
* TEK (103793489): angiopoietin-1 receptor isoform X1 [K05121; EC 2.7.10.1]
* EPHA2 (100412970): ephrin type-A receptor 2 isoform X1 [K05103; EC 2.7.10.1]
* GRB2 (100395682): growth factor receptor-bound protein 2 [K04364]
* GAB1 (100406544): GRB2-associated-binding protein 1 isoform X1 [K09593]
* GAB2 (100408076): GRB2-associated-binding protein 2 isoform X1 [K08091]
* SHC1 (100390337): SHC-transforming protein 1 isoform X5 [K06279]
* SHC2 (100415083): SHC-transforming protein 2 [K17447]
* SHC3 (100402406): SHC-transforming protein 3 isoform X2 [K17448]
* SHC4 (100392220): SHC-transforming protein 4 [K17449]
* PTPN11 (100414905): tyrosine-protein phosphatase non-receptor type 11 isoform X3 [K07293; EC 3.1.3.48]
* SOS1 (100414931): son of sevenless homolog 1 isoform X1 [K03099]
* SOS2 (100410124): son of sevenless homolog 2 isoform X1 [K03099]
* PLCG1 (100397497): 1-phosphatidylinositol 4,5-bisphosphate phosphodiesterase gamma-1 [K01116; EC 3.1.4.11]
* PLCG2 (100390347): 1-phosphatidylinositol 4,5-bisphosphate phosphodiesterase gamma-2 [K05859; EC 3.1.4.11]
* RASGRP1 (100390905): RAS guanyl-releasing protein 1 isoform X1 [K04350]
* RASGRP2 (100896269): RAS guanyl-releasing protein 2 isoform X2 [K12361]
* RASGRP3 (100404102): ras guanyl-releasing protein 3 isoform X1 [K12362]
* RASGRP4 (103789934): RAS guanyl-releasing protein 4 isoform X1 [K12363]
* 100409044: T cell receptor alpha chain V region [K10784]
* 100896987: T-cell receptor beta chain V region [K10785]
* 100896470: T-cell receptor beta chain V region [K10785]
* ZAP70 (100390922): tyrosine-protein kinase ZAP-70 isoform X2 [K07360; EC 2.7.10.2]
* LAT (100414442): linker for activation of T-cells family member 1 isoform X1 [K07362]
* HTR7 (100408572): 5-hydroxytryptamine receptor 7 isoform X1 [K04163]
* GNB1 (100412968): guanine nucleotide-binding protein G(I)/G(S)/G(T) subunit beta-1 isoform X2 [K04536]
* GNB2 (100395033): guanine nucleotide-binding protein G(I)/G(S)/G(T) subunit beta-2 [K04537]
* GNB3 (100407336): guanine nucleotide-binding protein G(I)/G(S)/G(T) subunit beta-3 [K07825]
* GNB4 (100395633): guanine nucleotide-binding protein subunit beta-4 isoform X1 [K04538]
* GNB5 (100415506): guanine nucleotide-binding protein subunit beta-5 isoform X2 [K04539]
* GNG2 (100391372): guanine nucleotide-binding protein G(I)/G(S)/G(O) subunit gamma-2 [K07826]
* GNG3 (100397915): guanine nucleotide-binding protein G(I)/G(S)/G(O) subunit gamma-3 [K04540]
* GNG4 (100411028): guanine nucleotide-binding protein G(I)/G(S)/G(O) subunit gamma-4 [K04541]
* LOC103787193 (103787193): guanine nucleotide-binding protein G(I)/G(S)/G(O) subunit gamma-5 [K04542]
* 108590740: guanine nucleotide-binding protein G(I)/G(S)/G(O) subunit gamma-5-like [K04542]
* LOC108593490 (108593490): guanine nucleotide-binding protein G(I)/G(S)/G(O) subunit gamma-5-like [K04542]
* 118150544: guanine nucleotide-binding protein G(I)/G(S)/G(O) subunit gamma-5-like [K04542]
* LOC128930422 (128930422): guanine nucleotide-binding protein G(I)/G(S)/G(O) subunit gamma-5 [K04542]
* GNG7 (100411155): guanine nucleotide-binding protein G(I)/G(S)/G(O) subunit gamma-7 [K04543]
* GNG8 (108589488): guanine nucleotide-binding protein G(I)/G(S)/G(O) subunit gamma-8 [K04544]
* GNG10 (100385281): guanine nucleotide-binding protein G(I)/G(S)/G(O) subunit gamma-10 [K04545]
* 108588980: guanine nucleotide-binding protein G(I)/G(S)/G(O) subunit gamma-10-like [K04545]
* GNG11 (100412160): guanine nucleotide-binding protein G(I)/G(S)/G(O) subunit gamma-11 [K04546]
* GNG14 (100396640): LOW QUALITY PROTEIN: putative guanine nucleotide-binding protein G(I)/G(S)/G(O) subunit gamma-14 [K04347]
* GNG12 (100394978): guanine nucleotide-binding protein G(I)/G(S)/G(O) subunit gamma-12 [K04347]
* GNG13 (108594009): guanine nucleotide-binding protein G(I)/G(S)/G(O) subunit gamma-13 [K04547]
* GNGT1 (100412503): guanine nucleotide-binding protein G(T) subunit gamma-T1 [K04548]
* GNGT2 (100394732): guanine nucleotide-binding protein G(I)/G(S)/G(O) subunit gamma-T2 [K04549]
* PRKACG (100392123): LOW QUALITY PROTEIN: cAMP-dependent protein kinase catalytic subunit gamma [K04345; EC 2.7.11.11]
* 100408115: cAMP-dependent protein kinase catalytic subunit gamma-like [K04345; EC 2.7.11.11]
* PRKACB (100407692): cAMP-dependent protein kinase catalytic subunit beta isoform X1 [K04345; EC 2.7.11.11]
* PRKACA (100400737): LOW QUALITY PROTEIN: cAMP-dependent protein kinase catalytic subunit alpha [K04345; EC 2.7.11.11]
* 100409206: cAMP-dependent protein kinase catalytic subunit gamma-like [K04345; EC 2.7.11.11]
* 118151333: cAMP-dependent protein kinase catalytic subunit alpha-like [K04345; EC 2.7.11.11]
* RASGRF1 (100413467): ras-specific guanine nucleotide-releasing factor 1 isoform X2 [K04349]
* RASGRF2 (100402073): ras-specific guanine nucleotide-releasing factor 2 isoform X1 [K12326]
* GRIN1 (100413857): glutamate receptor ionotropic, NMDA 1 isoform X1 [K05208]
* GRIN2A (100411569): glutamate receptor ionotropic, NMDA 2A isoform X2 [K05209]
* GRIN2B (100415252): glutamate receptor ionotropic, NMDA 2B isoform X1 [K05210]
* CALM1 (100390180): calmodulin-1 [K02183]
* CALM2 (100386819): calmodulin-2 isoform X2 [K02183]
* CALM3 (100406081): calmodulin-3 [K02183]
* CALML3 (100408289): calmodulin-like protein 3 [K02183]
* CALML6 (100392199): calmodulin-like protein 6 isoform X1 [K02183]
* CALML4 (100396690): calmodulin-like protein 4 isoform X2 [K02183]
* CALML5 (108592443): calmodulin-like protein 5 [K02183]
* 118148021: calmodulin-1-like [K02183]
* HRAS (100406017): GTPase HRas [K02833]
* KRAS (118144179): GTPase KRas isoform X2 [K07827]
* NRAS (100414782): GTPase NRas isoform X2 [K07828]
* 108591807: GTPase NRas-like [K07828]
* MRAS (100390332): ras-related protein M-Ras isoform X2 [K07831]
* RRAS (100413772): ras-related protein R-Ras [K07829]
* RRAS2 (100401286): ras-related protein R-Ras2 isoform X2 [K07830]
* 100386626: Ras-related protein R-Ras2 [K07830]
* 100400537: Ras-related protein R-Ras2 [K07830]
* 128931276: Ras-related protein R-Ras2 [K07830]
* NF1 (100392547): neurofibromin isoform X10 [K08052]
* RASA1 (100415187): ras GTPase-activating protein 1 isoform X1 [K04352]
* RASA2 (100413985): ras GTPase-activating protein 2 isoform X1 [K08053]
* RASA3 (100415408): ras GTPase-activating protein 3 isoform X2 [K12380]
* RASA4B (100387192): ras GTPase-activating protein 4 isoform X1 [K17630]
* SYNGAP1 (100401593): ras/Rap GTPase-activating protein SynGAP isoform X1 [K17631]
* RASAL1 (100386082): rasGAP-activating-like protein 1 isoform X3 [K17632]
* RASAL2 (100391907): ras GTPase-activating protein nGAP isoform X4 [K17633]
* RASAL3 (100407539): RAS protein activator like-3 isoform X1 [K17634]
* RASSF1 (100407858): ras association domain-containing protein 1 isoform X1 [K09850]
* RASSF5 (100415559): ras association domain-containing protein 5 isoform X1 [K08015]
* STK4 (100407296): serine/threonine-protein kinase 4 isoform X1 [K04411]
* TIAM1 (100390844): rho guanine nucleotide exchange factor TIAM1 isoform X1 [K05731]
* RAC1 (100404109): ras-related C3 botulinum toxin substrate 1 isoform X1 [K04392]
* 100895294: LOW QUALITY PROTEIN: ras-related C3 botulinum toxin substrate 1-like [K04392]
* RAC2 (100395636): ras-related C3 botulinum toxin substrate 2 [K07860]
* RAC3 (100400756): ras-related C3 botulinum toxin substrate 3 isoform X1 [K07861]
* PAK1 (100392970): serine/threonine-protein kinase PAK 1 [K04409; EC 2.7.11.1]
* PAK2 (100405552): serine/threonine-protein kinase PAK 2 [K04410; EC 2.7.11.1]
* PAK3 (100413676): serine/threonine-protein kinase PAK 3 isoform X4 [K05733; EC 2.7.11.1]
* PAK4 (100394713): serine/threonine-protein kinase PAK 4 isoform X1 [K05734; EC 2.7.11.1]
* PAK5 (100411048): serine/threonine-protein kinase PAK 5 [K05736; EC 2.7.11.1]
* PAK6 (100387874): serine/threonine-protein kinase PAK 6 [K05735; EC 2.7.11.1]
* RHOA (100393236): transforming protein RhoA [K04513]
* 100404129: transforming protein RhoA-like [K04513]
* PIK3CA (100403494): phosphatidylinositol 4,5-bisphosphate 3-kinase catalytic subunit alpha isoform [K00922; EC 2.7.1.153]
* PIK3CB (100391655): phosphatidylinositol 4,5-bisphosphate 3-kinase catalytic subunit beta isoform isoform X2 [K00922; EC 2.7.1.153]
* PIK3CD (100398849): phosphatidylinositol 4,5-bisphosphate 3-kinase catalytic subunit delta isoform isoform X1 [K00922; EC 2.7.1.153]
* PIK3R2 (100406689): phosphatidylinositol 3-kinase regulatory subunit beta [K02649]
* PIK3R1 (100392639): phosphatidylinositol 3-kinase regulatory subunit alpha isoform X2 [K02649]
* PIK3R3 (100414659): phosphatidylinositol 3-kinase regulatory subunit gamma isoform X2 [K02649]
* AKT1 (100404447): RAC-alpha serine/threonine-protein kinase isoform X1 [K04456; EC 2.7.11.1]
* AKT3 (100399039): RAC-gamma serine/threonine-protein kinase isoform X6 [K04456; EC 2.7.11.1]
* AKT2 (100388080): RAC-beta serine/threonine-protein kinase isoform X1 [K04456; EC 2.7.11.1]
* IKBKG (100390258): NF-kappa-B essential modulator isoform X1 [K07210]
* IKBKB (100393096): inhibitor of nuclear factor kappa-B kinase subunit beta isoform X2 [K07209; EC 2.7.11.10]
* NFKB1 (100415321): nuclear factor NF-kappa-B p105 subunit isoform X1 [K02580]
* RELA (100388493): transcription factor p65 isoform X1 [K04735]
* BAD (100412880): bcl2-associated agonist of cell death isoform X2 [K02158]
* BCL2L1 (100401978): bcl-2-like protein 1 [K04570]
* FOXO4 (100384968): forkhead box protein O4 [K12358]
* FASLG (100404850): tumor necrosis factor ligand superfamily member 6 [K04389]
* RALGAPA1 (100402985): ral GTPase-activating protein subunit alpha-1 isoform X1 [K25768]
* RALGAPA2 (100387464): ral GTPase-activating protein subunit alpha-2 isoform X1 [K25768]
* RALGAPB (100391803): ral GTPase-activating protein subunit beta isoform X1 [K25769]
* RALGDS (100409316): ral guanine nucleotide dissociation stimulator isoform X2 [K08732]
* RGL1 (100397103): ral guanine nucleotide dissociation stimulator-like 1 isoform X1 [K17635]
* RGL2 (100385674): ral guanine nucleotide dissociation stimulator-like 2 isoform X2 [K17636]
* RALA (100398374): ras-related protein Ral-A [K07834]
* RALB (100409022): ras-related protein Ral-B [K07835]
* PLD1 (100397093): phospholipase D1 isoform X1 [K01115; EC 3.1.4.4]
* PLD2 (100391217): phospholipase D2 isoform X1 [K01115; EC 3.1.4.4]
* EXOC2 (100391921): exocyst complex component 2 isoform X1 [K17637]
* TBK1 (100399701): serine/threonine-protein kinase TBK1 isoform X6 [K05410; EC 2.7.11.10]
* REL (100413616): proto-oncogene c-Rel isoform X1 [K09254]
* MAPK8 (100392721): mitogen-activated protein kinase 8 isoform X1 [K04440; EC 2.7.11.24]
* MAPK9 (100387686): mitogen-activated protein kinase 9 isoform X1 [K04440; EC 2.7.11.24]
* MAPK10 (100390109): mitogen-activated protein kinase 10 isoform X7 [K04440; EC 2.7.11.24]
* RALBP1 (100390070): ralA-binding protein 1 [K08773]
* CDC42 (100404291): cell division control protein 42 homolog isoform X1 [K04393]
* AFDN (100398334): afadin isoform X5 [K05702]
* SHOC2 (100413840): leucine-rich repeat protein SHOC-2 [K19613]
* RAF1 (100415300): RAF proto-oncogene serine/threonine-protein kinase isoform X1 [K04366; EC 2.7.11.1]
* MAP2K1 (100387394): dual specificity mitogen-activated protein kinase kinase 1 isoform X1 [K04368; EC 2.7.12.2]
* MAP2K2 (100393991): dual specificity mitogen-activated protein kinase kinase 2 [K04369; EC 2.7.12.2]
* MAPK1 (100400700): mitogen-activated protein kinase 1 [K04371; EC 2.7.11.24]
* MAPK3 (100404815): mitogen-activated protein kinase 3 [K04371; EC 2.7.11.24]
* PLA1A (100391282): phospholipase A1 member A isoform X2 [K13618; EC 3.1.1.111]
* PLA2G3 (100396610): group 3 secretory phospholipase A2 [K01047; EC 3.1.1.4]
* PLA2G12B (100394893): group XIIB secretory phospholipase A2-like protein isoform X3 [K01047; EC 3.1.1.4]
* PLA2G10 (100397680): group 10 secretory phospholipase A2 isoform X1 [K01047; EC 3.1.1.4]
* PLA2G2A (100395844): phospholipase A2, membrane associated [K01047; EC 3.1.1.4]
* PLA2G5 (100410471): phospholipase A2 group V isoform X4 [K01047; EC 3.1.1.4]
* PLA2G2D (100410833): group IID secretory phospholipase A2 [K01047; EC 3.1.1.4]
* PLA2G2F (100411195): group IIF secretory phospholipase A2 [K01047; EC 3.1.1.4]
* PLA2G2E (100395483): group IIE secretory phospholipase A2 [K01047; EC 3.1.1.4]
* PLA2G1B (100411811): phospholipase A2 [K01047; EC 3.1.1.4]
* PLA2G4F (100391709): LOW QUALITY PROTEIN: cytosolic phospholipase A2 zeta [K16342; EC 3.1.1.4]
* PLA2G4D (100400789): cytosolic phospholipase A2 delta [K16342; EC 3.1.1.4]
* PLA2G4E (100401154): cytosolic phospholipase A2 epsilon [K16342; EC 3.1.1.4]
* PLA2G4A (100402439): cytosolic phospholipase A2 isoform X1 [K16342; EC 3.1.1.4]
* PLA2G4B (118142760): cytosolic phospholipase A2 beta isoform X6 [K16342; EC 3.1.1.4]
* PLA2G6 (100415535): 85/88 kDa calcium-independent phospholipase A2 isoform X1 [K16343; EC 3.1.1.4]
* PLAAT3 (103787289): phospholipase A and acyltransferase 3 isoform X5 [K16817; EC 3.1.1.32, 3.1.1.4]
* ELK1 (100393766): ETS domain-containing protein Elk-1 [K04375]
* ETS1 (100411213): protein C-ets-1 isoform X6 [K02678]
* 100397046: LOW QUALITY PROTEIN: protein C-ets-2-like [K21932]
* ETS2 (100397851): protein C-ets-2 [K21932]
* BRAP (100411316): BRCA1-associated protein isoform X1 [K10632; EC 2.3.2.27]
* KSR1 (100403547): kinase suppressor of Ras 1 isoform X3 [K14958]
* KSR2 (100399468): kinase suppressor of Ras 2 isoform X1 [K18529; EC 2.7.11.1]
* RAPGEF5 (100394511): rap guanine nucleotide exchange factor 5 isoform X2 [K08019]
* RAP1A (100393183): ras-related protein Rap-1A [K04353]
* 100411763: Ras-related protein Rap-1B [K07836]
* RAP1B (100413220): ras-related protein Rap-1b [K07836]
* PLCE1 (100385383): 1-phosphatidylinositol 4,5-bisphosphate phosphodiesterase epsilon-1 isoform X1 [K05860; EC 3.1.4.11]
* PRKCA (100391814): protein kinase C alpha type [K02677; EC 2.7.11.13]
* PRKCB (100410136): protein kinase C beta type isoform X1 [K19662; EC 2.7.11.13]
* PRKCG (100404028): protein kinase C gamma type isoform X1 [K19663; EC 2.7.11.13]
* RIN1 (100395614): ras and Rab interactor 1 isoform X1 [K17638]
* ABL1 (100398414): tyrosine-protein kinase ABL1 isoform X1 [K06619; EC 2.7.10.2]
* ABL2 (100388523): tyrosine-protein kinase ABL2 isoform X1 [K08887; EC 2.7.10.2]
* RAB5A (100389972): ras-related protein Rab-5A [K07887]
* 100894569: ras-related protein Rab-5A-like [K07887]
* RAB5B (100408426): ras-related protein Rab-5B [K07888]
* RAB5C (100410452): ras-related protein Rab-5C [K07889]
* ARF6 (100409406): ADP-ribosylation factor 6 [K07941]

Compounds on the reference map, across all species
GDP; GTP; Calcium cation; Diacylglycerol; 3',5'-Cyclic AMP; D-myo-Inositol 1,4,5-trisphosphate; Phosphatidylinositol-3,4,5-trisphosphate

Related pathways
* MAPK signaling pathway; Rap1 signaling pathway; Calcium signaling pathway; Endocytosis; PI3K-Akt signaling pathway; T cell receptor signaling pathway; Long-term potentiation; Regulation of actin cytoskeleton
